One subsystem of cokagem C.okamuranus carotenoid curated, a genome-scale metabolic model of Cladosiphon okamuranus: 4 reactions and 89 genes.

1. phytosphingosine kinase
   phytosphingosine + ATP -> ADP + phytosphingosine 1-phosphate + H+  (cytosol)
   Genes: (g13748.t1) or (g13748.t2)

2. phytosphingosine 1-phosphate aldolase
   phytosphingosine 1-phosphate -> O-phosphoethanolamine + 2-hydroxyhexadecanal  (cytosol)
   Genes: (g3698.t1) or (g9138.t1) or (g14267.t1) or (g3698.t2) or (g11803.t1) or (g14290.t1) or (g15272.t1) or (g15737.t1) or (g15271.t1) or (g14707.t1) or (g13121.t1) or (g4422.t1) or (g6919.t1) or (g16180.t1) or (g14291.t1) or (g10942.t1) or (g14268.t1) or (g17401.t1) or (g14265.t1) or (g18055.t1) or (g17407.t1) or (g14269.t1) or (g10032.t1) or (g10031.t1) or (g4265.t1) or (g12763.t1) or (g17551.t1) or (g15553.t1)

3. sphinganine kinase
   D-erythro-sphinganine + ATP -> ADP + H+ + sphinganine 1-phosphate  (cytosol)
   Genes: (g13748.t1) or (g13748.t2)

4. dihydrosphingosine phosphate lyase
   sphinganine 1-phosphate -> O-phosphoethanolamine + palmitaldehyde  (cytosol)
   Genes: (g3698.t1) or (g9138.t1) or (g14267.t1) or (g3698.t2) or (g11803.t1) or (g14290.t1) or (g15272.t1) or (g15737.t1) or (g15271.t1) or (g14707.t1) or (g13121.t1) or (g4422.t1) or (g6919.t1) or (g16180.t1) or (g14291.t1) or (g10942.t1) or (g14268.t1) or (g14265.t1) or (g18055.t1) or (g17407.t1) or (g14269.t1) or (g15553.t1) or (g10032.t1) or (g10031.t1) or (g4265.t1) or (g12763.t1) or (g17551.t1) or (g17401.t1) or (g17468.t1) or (g6036.t1) or (g18056.t1) or (g12585.t1) or (g11192.t1) or (g4218.t1) or (g17151.t1) or (g16484.t1) or (g6263.t4) or (g6263.t3) or (g6263.t2) or (g6263.t1) or (g9067.t1) or (g9613.t1) or (g9709.t1) or (g10013.t1) or (g9612.t1) or (g6759.t1) or (g13423.t1) or (g5877.t1) or (g17046.t1) or (g17046.t2) or (g13969.t1) or (g4596.t1) or (g7552.t1) or (g9614.t1) or (g17149.t1) or (g17148.t1) or (g9939.t1) or (g10225.t1) or (g6736.t1) or (g8330.t1) or (g9615.t1) or (g14056.t1) or (g18685.t1) or (g8363.t1) or (g12577.t1) or (g11249.t1) or (g11645.t1) or (g11532.t1) or (g18195.t1) or (g9432.t1) or (g11250.t1) or (g17150.t1) or (g12606.t2) or (g12606.t3) or (g12606.t1) or (g9609.t1) or (g16963.t1) or (g12575.t1) or (g4935.t3) or (g4935.t2) or (g4935.t1) or (g4935.t4) or (g6735.t1) or (g9611.t1) or (g8187.t1) or (g15552.t1) or (g14491.t1)

Genes: g3698.t1, g9138.t1, g14267.t1, g3698.t2, g11803.t1, g14290.t1, g15272.t1, g15737.t1, g15271.t1, g14707.t1, g13121.t1, g4422.t1, g6919.t1, g16180.t1, g14291.t1, g10942.t1, g14268.t1, g17401.t1, g14265.t1, g18055.t1, g17407.t1, g14269.t1, g10032.t1, g10031.t1, g4265.t1, g12763.t1, g17551.t1, g15553.t1, g13748.t1, g13748.t2, g17468.t1, g6036.t1, g18056.t1, g12585.t1, g11192.t1, g4218.t1, g17151.t1, g16484.t1, g6263.t4, g6263.t3, g6263.t2, g6263.t1, g9067.t1, g9613.t1, g9709.t1, g10013.t1, g9612.t1, g6759.t1, g13423.t1, g5877.t1, g17046.t1, g17046.t2, g13969.t1, g4596.t1, g7552.t1, g9614.t1, g17149.t1, g17148.t1, g9939.t1, g10225.t1, g6736.t1, g8330.t1, g9615.t1, g14056.t1, g18685.t1, g8363.t1, g12577.t1, g11249.t1, g11645.t1, g11532.t1, g18195.t1, g9432.t1, g11250.t1, g17150.t1, g12606.t2, g12606.t3, g12606.t1, g9609.t1, g16963.t1, g12575.t1, g4935.t3, g4935.t2, g4935.t1, g4935.t4, g6735.t1, g9611.t1, g8187.t1, g15552.t1, g14491.t1

Subsystem: ceramide and sphingolipid recycling and degradation (yeast)